Glycine, serine and threonine metabolism in Komagataella phaffii GS115
Subsystem of ecModel_batch_improved (Yeast-Species-GEMs, ec_Komagataella_pastoris_GEM), a genome-scale metabolic model of Komagataella phaffii GS115. It holds 63 reactions and 32 genes.

1. 4-hydroxy-L-threonine synthase (r_0069), EC 4.2.3.1
   4-(phosphonooxy)-L-threonine + H2O -> 4-hydroxy-L-threonine + phosphate  (cytoplasm)
   Genes: PAS_chr2-1_0821

2. sedoheptulose bisphosphatase (r_2126), EC 3.1.3.37
   sedoheptulose 1,7-bisphosphate -> phosphate + sedoheptulose 7-phosphate  (cytoplasm)
   Genes: PAS_chr2-2_0177

3. alanine glyoxylate aminotransferase (No1) (r_0156No1)
   glyoxylate + L-alanine + 2.1204e-06 prot_C4R7U0 -> L-glycine + pyruvate  (cytoplasm)
   Genes: PAS_chr4_0416

4. glycine hydroxymethyltransferase (reversible) (arm) (arm_r_0502_REV)
   5,10-methylenetetrahydrofolate + H2O + L-glycine -> pmet_r_0502_REV  (cytoplasm)
   Genes: PAS_chr4_0415 or PAS_chr4_0587

5. glycine hydroxymethyltransferase (reversible) (No1) (r_0502_REVNo1)
   4.3403e-07 prot_C4R7T9 + pmet_r_0502_REV -> L-serine + THF  (cytoplasm)
   Genes: PAS_chr4_0415

6. L-serine dehydrogenase (r_0690), EC 1.1.1.381
   L-serine + NADP(+) -> H+ + L-alpha-formylglycine + NADPH  (cytoplasm)
   Genes: PAS_chr3_0349

7. cystathionine beta-synthase (No1) (r_0309No1)
   L-homocysteine + L-serine + 7.1225e-06 prot_C4R2R4 -> H2O + L-cystathionine  (cytoplasm)
   Genes: PAS_chr2-2_0137

8. cystathionine g-lyase (r_0310), EC 4.4.1.1
   H2O + L-cystathionine -> 2-oxobutanoate + ammonium + L-cysteine  (cytoplasm)
   Genes: PAS_chr1-4_0489

9. O-succinylhomoserine lyase (L-cysteine) (r_0815), EC 4.4.1.1
   L-cysteine + O-succinyl-L-homoserine -> H+ + L-cystathionine + succinate  (cytoplasm)
   Genes: PAS_chr2-1_0752 or PAS_chr1-4_0489

10. O-succinylhomoserine lyase (L-cysteine) (reversible) (r_0815_REV), EC 4.4.1.1
   H+ + L-cystathionine + succinate -> L-cysteine + O-succinyl-L-homoserine  (cytoplasm)
   Genes: PAS_chr2-1_0752 or PAS_chr1-4_0489

11. glycine hydroxymethyltransferase (arm) (arm_r_0502)
   L-serine + THF -> pmet_r_0502  (cytoplasm)
   Genes: PAS_chr4_0415 or PAS_chr4_0587

12. glycine hydroxymethyltransferase (No1) (r_0502No1)
   pmet_r_0502 + 4.3403e-07 prot_C4R7T9 -> 5,10-methylenetetrahydrofolate + H2O + L-glycine  (cytoplasm)
   Genes: PAS_chr4_0415

13. glycine hydroxymethyltransferase (No2) (r_0502No2)
   pmet_r_0502 + 4.3403e-07 prot_C4R8C2 -> 5,10-methylenetetrahydrofolate + H2O + L-glycine  (cytoplasm)
   Genes: PAS_chr4_0587

14. tryptophan synthase (indoleglycerol phosphate) (No1) (r_1055No1)
   1-C-(indol-3-yl)glycerol 3-phosphate + L-serine + 5.7618e-06 prot_C4R1F2 -> glyceraldehyde 3-phosphate + H2O + L-tryptophan  (cytoplasm)
   Genes: PAS_chr2-1_0679

15. glycine hydroxymethyltransferase (reversible) (No2) (r_0502_REVNo2)
   4.3403e-07 prot_C4R8C2 + pmet_r_0502_REV -> L-serine + THF  (cytoplasm)
   Genes: PAS_chr4_0587

16. aspartate kinase (No1) (r_0215No1)
   ATP + L-aspartate + 1.1338e-06 prot_C4R700 -> 4-phospho-L-aspartate + ADP  (cytoplasm)
   Genes: PAS_chr4_0150

17. aspartate-semialdehyde dehydrogenase (No1) (r_0219No1)
   4-phospho-L-aspartate + H+ + NADPH + 8.4175e-07 prot_C4R4N4 -> L-aspartate 4-semialdehyde + NADP(+) + phosphate  (cytoplasm)
   Genes: PAS_chr3_0471

18. homoserine dehydrogenase (NADH) (No1) (r_0546No1)
   H+ + L-aspartate 4-semialdehyde + NADH + 1.2302e-05 prot_C4QXA7 -> L-homoserine + NAD  (cytoplasm)
   Genes: PAS_chr1-4_0049

19. homoserine kinase (No1) (r_0548No1)
   ATP + L-homoserine + 6.8083e-06 prot_C4R5X1 -> ADP + H+ + O-phospho-L-homoserine  (cytoplasm)
   Genes: PAS_chr3_0899

20. threonine synthase (r_1041), EC 4.2.3.1
   H2O + O-phospho-L-homoserine -> L-threonine + phosphate  (cytoplasm)
   Genes: PAS_chr2-1_0821

21. threonine aldolase (r_1040), EC 4.1.2.48
   L-threonine -> acetaldehyde + L-glycine  (cytoplasm)
   Genes: PAS_chr4_0112

22. homoserine dehydrogenase (NADP) (No1) (r_0547No1)
   H+ + L-aspartate 4-semialdehyde + NADPH + 1.2302e-05 prot_C4QXA7 -> L-homoserine + NADP(+)  (cytoplasm)
   Genes: PAS_chr1-4_0049

23. L-allo-threonine dehydrogenase (r_0676), EC 1.1.1.381
   L-allothreonine + NADP(+) -> H+ + L-2-amino-3-oxobutanoate + NADPH  (cytoplasm)
   Genes: PAS_chr3_0349

24. L-allo-threonine dehydrogenase (reversible) (r_0676_REV), EC 1.1.1.381
   H+ + L-2-amino-3-oxobutanoate + NADPH -> L-allothreonine + NADP(+)  (cytoplasm)
   Genes: PAS_chr3_0349

25. L-allo-threonine aldolase (r_0675), EC 4.1.2.48
   L-allothreonine -> acetaldehyde + L-glycine  (cytoplasm)
   Genes: PAS_chr4_0112

26. L-threonine deaminase (No1) (r_0693No1)
   L-threonine [mitochondrion] + 9.6787e-07 prot_C4QXV5 [cytoplasm] -> 2-oxobutanoate [mitochondrion] + ammonium [mitochondrion]
   Genes: PAS_chr1-4_0243

27. pyruvate dehydrogenase (No1) (r_0961No1)
   CoA [mitochondrion] + NAD [mitochondrion] + pyruvate [mitochondrion] + 5.7156e-07 prot_C4R312 [cytoplasm] + 5.7156e-07 prot_C4QVY5 [cytoplasm] + 5.7156e-07 prot_C4QXW5 [cytoplasm] + 5.7156e-07 prot_C4QYX8 [cytoplasm] + 5.7156e-07 prot_C4R290 [cytoplasm] -> acetyl-CoA [mitochondrion] + CO2 [mitochondrion] + NADH [mitochondrion]
   Genes: PAS_chr1-4_0593 and PAS_chr2-2_0294 and PAS_chr2-2_0048 and PAS_chr1-4_0254 and PAS_chr1-1_0050

28. tetrahydrofolate aminomethyltransferase (No1) (r_1030No1)
   5,10-methenyl-THF [mitochondrion] + H2O [mitochondrion] + 3.0899e-07 prot_C4QZ66 [cytoplasm] + 3.0899e-07 prot_C4QZB1 [cytoplasm] + 3.0899e-07 prot_C4R312 [cytoplasm] -> 5-formyltetrahydrofolic acid [mitochondrion] + H+ [mitochondrion]
   Genes: PAS_FragB_0009 and PAS_chr2-2_0048 and PAS_FragB_0053

29. PS synthase (1-16:0, 2-16:1), ER membrane (No1) (r_2446No1)
   CDP-diacylglycerol (1-16:0, 2-16:1) [endoplasmic reticulum membrane] + L-serine [endoplasmic reticulum membrane] + 8.547e-07 prot_C4QX25 [cytoplasm] -> H+ [endoplasmic reticulum membrane] + CMP [endoplasmic reticulum membrane] + phosphatidyl-L-serine (1-16:0, 2-16:1) [endoplasmic reticulum membrane]
   Genes: PAS_chr1-1_0420

30. PS synthase (1-16:1, 2-16:1), ER membrane (No1) (r_2447No1)
   CDP-diacylglycerol (1-16:1, 2-16:1) [endoplasmic reticulum membrane] + L-serine [endoplasmic reticulum membrane] + 8.547e-07 prot_C4QX25 [cytoplasm] -> H+ [endoplasmic reticulum membrane] + CMP [endoplasmic reticulum membrane] + phosphatidyl-L-serine (1-16:1, 2-16:1) [endoplasmic reticulum membrane]
   Genes: PAS_chr1-1_0420

31. PS synthase (1-18:0, 2-16:1), ER membrane (No1) (r_2448No1)
   CDP-diacylglycerol (1-18:0, 2-16:1) [endoplasmic reticulum membrane] + L-serine [endoplasmic reticulum membrane] + 8.547e-07 prot_C4QX25 [cytoplasm] -> H+ [endoplasmic reticulum membrane] + CMP [endoplasmic reticulum membrane] + phosphatidyl-L-serine (1-18:0, 2-16:1) [endoplasmic reticulum membrane]
   Genes: PAS_chr1-1_0420

32. PS synthase (1-18:1, 2-16:1), ER membrane (No1) (r_2449No1)
   CDP-diacylglycerol (1-18:1, 2-16:1) [endoplasmic reticulum membrane] + L-serine [endoplasmic reticulum membrane] + 8.547e-07 prot_C4QX25 [cytoplasm] -> H+ [endoplasmic reticulum membrane] + CMP [endoplasmic reticulum membrane] + phosphatidyl-L-serine (1-18:1, 2-16:1) [endoplasmic reticulum membrane]
   Genes: PAS_chr1-1_0420

33. PS synthase (1-16:0, 2-18:1), ER membrane (No1) (r_2450No1)
   CDP-diacylglycerol (1-16:0, 2-18:1) [endoplasmic reticulum membrane] + L-serine [endoplasmic reticulum membrane] + 8.547e-07 prot_C4QX25 [cytoplasm] -> H+ [endoplasmic reticulum membrane] + CMP [endoplasmic reticulum membrane] + phosphatidyl-L-serine (1-16:0, 2-18:1) [endoplasmic reticulum membrane]
   Genes: PAS_chr1-1_0420

34. PS synthase (1-16:1, 2-18:1), ER membrane (No1) (r_2451No1)
   CDP-diacylglycerol (1-16:1, 2-18:1) [endoplasmic reticulum membrane] + L-serine [endoplasmic reticulum membrane] + 8.547e-07 prot_C4QX25 [cytoplasm] -> H+ [endoplasmic reticulum membrane] + CMP [endoplasmic reticulum membrane] + phosphatidyl-L-serine (1-16:1, 2-18:1) [endoplasmic reticulum membrane]
   Genes: PAS_chr1-1_0420

35. PS synthase (1-18:0, 2-18:1), ER membrane (No1) (r_2452No1)
   CDP-diacylglycerol (1-18:0, 2-18:1) [endoplasmic reticulum membrane] + L-serine [endoplasmic reticulum membrane] + 8.547e-07 prot_C4QX25 [cytoplasm] -> H+ [endoplasmic reticulum membrane] + CMP [endoplasmic reticulum membrane] + phosphatidyl-L-serine (1-18:0, 2-18:1) [endoplasmic reticulum membrane]
   Genes: PAS_chr1-1_0420

36. PS synthase (1-18:1, 2-18:1), ER membrane (No1) (r_2453No1)
   CDP-diacylglycerol (1-18:1, 2-18:1) [endoplasmic reticulum membrane] + L-serine [endoplasmic reticulum membrane] + 8.547e-07 prot_C4QX25 [cytoplasm] -> H+ [endoplasmic reticulum membrane] + CMP [endoplasmic reticulum membrane] + phosphatidyl-L-serine (1-18:1, 2-18:1) [endoplasmic reticulum membrane]
   Genes: PAS_chr1-1_0420

37. phosphoserine phosphatase (L-serine) (r_0917), EC 3.1.3.3
   3-phospho-serine + H2O -> L-serine + phosphate  (cytoplasm)
   Genes: PAS_chr4_0285

38. 5-aminolevulinate synthase (No1) (r_0081No1)
   H+ [mitochondrion] + L-glycine [mitochondrion] + succinyl-CoA [mitochondrion] + 0.00042215 prot_C4R1J1 [cytoplasm] -> 5-aminolevulinate [mitochondrion] + CO2 [mitochondrion] + CoA [mitochondrion]
   Genes: PAS_chr2-1_0716

39. diphosphoglyceromutase (No1) (r_0356No1)
   1,3-bisphospho-D-glycerate + 8.6806e-08 prot_C4R5P4 -> 2,3-bisphospho-D-glyceric acid + H+  (cytoplasm)
   Genes: PAS_chr3_0826

40. diphosphoglyceromutase (reversible) (No1) (r_0356_REVNo1)
   2,3-bisphospho-D-glyceric acid + H+ + 8.6806e-08 prot_C4R5P4 -> 1,3-bisphospho-D-glycerate  (cytoplasm)
   Genes: PAS_chr3_0826

41. glycine cleavage system (No1) (r_0501No1)
   L-glycine [mitochondrion] + NAD [mitochondrion] + THF [mitochondrion] + 3.0899e-07 prot_C4QZ66 [cytoplasm] + 3.0899e-07 prot_C4QZB1 [cytoplasm] + 3.0899e-07 prot_C4R312 [cytoplasm] -> 5,10-methylenetetrahydrofolate [mitochondrion] + ammonium [mitochondrion] + CO2 [mitochondrion] + NADH [mitochondrion]
   Genes: PAS_FragB_0009 and PAS_chr2-2_0048 and PAS_FragB_0053

42. glycine hydroxymethyltransferase (reversible) (arm) (arm_r_0503_REV)
   5,10-methylenetetrahydrofolate + H2O + L-glycine -> pmet_r_0503_REV  (mitochondrion)
   Genes: PAS_chr4_0415 or PAS_chr4_0587

43. glycine hydroxymethyltransferase (reversible) (No1) (r_0503_REVNo1)
   4.3403e-07 prot_C4R7T9 [cytoplasm] + pmet_r_0503_REV [mitochondrion] -> L-serine [mitochondrion] + THF [mitochondrion]
   Genes: PAS_chr4_0415

44. glycine hydroxymethyltransferase (arm) (arm_r_0503)
   L-serine + THF -> pmet_r_0503  (mitochondrion)
   Genes: PAS_chr4_0415 or PAS_chr4_0587

45. glycine hydroxymethyltransferase (No1) (r_0503No1)
   4.3403e-07 prot_C4R7T9 [cytoplasm] + pmet_r_0503 [mitochondrion] -> 5,10-methylenetetrahydrofolate [mitochondrion] + H2O [mitochondrion] + L-glycine [mitochondrion]
   Genes: PAS_chr4_0415

46. glycine-cleavage complex (lipoamide) (No1) (r_0504No1)
   H+ [mitochondrion] + L-glycine [mitochondrion] + lipoamide [mitochondrion] + 4.2801e-07 prot_C4QZ66 [cytoplasm] + 4.2801e-07 prot_C4QZB1 [cytoplasm] + 4.2801e-07 prot_C4R312 [cytoplasm] -> CO2 [mitochondrion] + S(8)-aminomethyldihydrolipoamide [mitochondrion]
   Genes: PAS_FragB_0009 and PAS_chr2-2_0048 and PAS_FragB_0053

47. glycine-cleavage system (lipoamide) (No1) (r_0509No1)
   S(8)-aminomethyldihydrolipoamide [mitochondrion] + THF [mitochondrion] + 3.0899e-07 prot_C4QZ66 [cytoplasm] + 3.0899e-07 prot_C4QZB1 [cytoplasm] + 3.0899e-07 prot_C4R312 [cytoplasm] -> 5,10-methylenetetrahydrofolate [mitochondrion] + ammonium [mitochondrion] + dihydrolipoamide [mitochondrion]
   Genes: PAS_FragB_0009 and PAS_chr2-2_0048 and PAS_FragB_0053

48. glycine-cleavage complex (lipoamide) (No1) (r_0505No1)
   dihydrolipoamide [mitochondrion] + NAD [mitochondrion] + 3.0899e-07 prot_C4R312 [cytoplasm] + 3.0899e-07 prot_C4QV80 [cytoplasm] + 3.0899e-07 prot_C4QZL6 [cytoplasm] -> H+ [mitochondrion] + lipoamide [mitochondrion] + NADH [mitochondrion]
   Genes: PAS_chr1-3_0094 and PAS_chr2-2_0048 and PAS_chr2-1_0089

49. oxoglutarate dehydrogenase (lipoamide) (No1) (r_0832No1)
   2-oxoglutarate [mitochondrion] + H+ [mitochondrion] + lipoamide [mitochondrion] + 4.2801e-07 prot_C4R312 [cytoplasm] + 4.2801e-07 prot_C4QV80 [cytoplasm] + 4.2801e-07 prot_C4QZL6 [cytoplasm] -> CO2 [mitochondrion] + S(8)-succinyldihydrolipoamide [mitochondrion]
   Genes: PAS_chr1-3_0094 and PAS_chr2-2_0048 and PAS_chr2-1_0089

50. oxoglutarate dehydrogenase (dihydrolipoamide S-succinyltransferase) (No1) (r_0831No1)
   CoA [mitochondrion] + S(8)-succinyldihydrolipoamide [mitochondrion] + 3.0899e-07 prot_C4R312 [cytoplasm] + 3.0899e-07 prot_C4QV80 [cytoplasm] + 3.0899e-07 prot_C4QZL6 [cytoplasm] -> dihydrolipoamide [mitochondrion] + succinyl-CoA [mitochondrion]
   Genes: PAS_chr1-3_0094 and PAS_chr2-2_0048 and PAS_chr2-1_0089

51. glycine-cleavage complex (lipoylprotein) (No1) (r_0506No1)
   H+ [mitochondrion] + L-glycine [mitochondrion] + lipoylprotein [mitochondrion] + 3.0899e-07 prot_C4QZ66 [cytoplasm] + 3.0899e-07 prot_C4QZB1 [cytoplasm] + 3.0899e-07 prot_C4R312 [cytoplasm] -> CO2 [mitochondrion] + S(8)-aminomethyldihydrolipoylprotein [mitochondrion]
   Genes: PAS_FragB_0009 and PAS_chr2-2_0048 and PAS_FragB_0053

52. glycine-cleavage complex (lipoylprotein) (No1) (r_0507No1)
   S(8)-aminomethyldihydrolipoylprotein [mitochondrion] + THF [mitochondrion] + 3.0899e-07 prot_C4QZ66 [cytoplasm] + 3.0899e-07 prot_C4QZB1 [cytoplasm] + 3.0899e-07 prot_C4R312 [cytoplasm] -> 5,10-methylenetetrahydrofolate [mitochondrion] + ammonium [mitochondrion] + dihydrolipoylprotein [mitochondrion]
   Genes: PAS_FragB_0009 and PAS_chr2-2_0048 and PAS_FragB_0053

53. glycine-cleavage complex (lipoylprotein) (No1) (r_0508No1)
   dihydrolipoylprotein [mitochondrion] + NAD [mitochondrion] + 3.0899e-07 prot_C4QZ66 [cytoplasm] + 3.0899e-07 prot_C4QZB1 [cytoplasm] + 3.0899e-07 prot_C4R312 [cytoplasm] -> H+ [mitochondrion] + lipoylprotein [mitochondrion] + NADH [mitochondrion]
   Genes: PAS_FragB_0009 and PAS_chr2-2_0048 and PAS_FragB_0053

54. glycine hydroxymethyltransferase (No2) (r_0503No2)
   4.3403e-07 prot_C4R8C2 [cytoplasm] + pmet_r_0503 [mitochondrion] -> 5,10-methylenetetrahydrofolate [mitochondrion] + H2O [mitochondrion] + L-glycine [mitochondrion]
   Genes: PAS_chr4_0587

55. glycine hydroxymethyltransferase (reversible) (No2) (r_0503_REVNo2)
   4.3403e-07 prot_C4R8C2 [cytoplasm] + pmet_r_0503_REV [mitochondrion] -> L-serine [mitochondrion] + THF [mitochondrion]
   Genes: PAS_chr4_0587

56. phosphoglycerate dehydrogenase (No1) (r_0891No1)
   3-phosphonato-D-glycerate(3-) + NAD + 7.215e-08 prot_C4R1C8 -> 3-phospho-hydroxypyruvate + H+ + NADH  (cytoplasm)
   Genes: PAS_chr2-1_0657

57. phosphoserine transaminase (No1) (r_0918No1)
   3-phospho-hydroxypyruvate + L-glutamate + 0.00011156 prot_C4R4X8 -> 2-oxoglutarate + 3-phospho-serine  (cytoplasm)
   Genes: PAS_chr3_0566

58. phosphoglycerate mutase (arm) (arm_r_0893)
   3-phosphonato-D-glycerate(3-) -> pmet_r_0893  (cytoplasm)
   Genes: PAS_chr1-1_0427 or PAS_chr3_0826

59. phosphoglycerate mutase (No1) (r_0893No1)
   pmet_r_0893 + 8.6806e-08 prot_C4QX32 -> 2-phospho-D-glyceric acid  (cytoplasm)
   Genes: PAS_chr1-1_0427

60. phosphoglycerate mutase (reversible) (arm) (arm_r_0893_REV)
   2-phospho-D-glyceric acid -> pmet_r_0893_REV  (cytoplasm)
   Genes: PAS_chr1-1_0427 or PAS_chr3_0826

61. phosphoglycerate mutase (reversible) (No1) (r_0893_REVNo1)
   8.6806e-08 prot_C4QX32 + pmet_r_0893_REV -> 3-phosphonato-D-glycerate(3-)  (cytoplasm)
   Genes: PAS_chr1-1_0427

62. phosphoglycerate mutase (reversible) (No2) (r_0893_REVNo2)
   8.6806e-08 prot_C4R5P4 + pmet_r_0893_REV -> 3-phosphonato-D-glycerate(3-)  (cytoplasm)
   Genes: PAS_chr3_0826

63. phosphoglycerate mutase (No2) (r_0893No2)
   8.6806e-08 prot_C4R5P4 + pmet_r_0893 -> 2-phospho-D-glyceric acid  (cytoplasm)
   Genes: PAS_chr3_0826

Genes: PAS_chr2-1_0821, PAS_chr1-4_0489, PAS_chr4_0112, PAS_chr3_0349, PAS_chr2-1_0752, PAS_chr4_0285, PAS_chr2-2_0177, PAS_chr2-1_0716, PAS_chr4_0416, PAS_chr4_0150, PAS_chr3_0471, PAS_chr2-2_0137, PAS_chr3_0826, PAS_FragB_0009, PAS_chr2-2_0048, PAS_FragB_0053, PAS_chr4_0415, PAS_chr4_0587, PAS_chr1-3_0094, PAS_chr2-1_0089, PAS_chr1-4_0049, PAS_chr3_0899, PAS_chr1-4_0243, PAS_chr2-1_0657, PAS_chr1-1_0427, PAS_chr3_0566, PAS_chr1-4_0593, PAS_chr2-2_0294, PAS_chr1-4_0254, PAS_chr1-1_0050, PAS_chr2-1_0679, PAS_chr1-1_0420